Organism: Capsicum annuum
Source: MapMan bin assignment (PLAZA 5.0)

TRNA (2):
CAN.G517.17, CAN.G956.10

RRNA methylation (1):
CAN.G476.10

C-to-U editing (68):
CAN.G1012.12, CAN.G1021.1, CAN.G1034.30, CAN.G1041.21, CAN.G1072.7, CAN.G1076.41, CAN.G1119.12, CAN.G1129.54, CAN.G1150.1, CAN.G1155.13, CAN.G1170.3, CAN.G124.16, CAN.G1330.22, CAN.G1335.14, CAN.G134.126, CAN.G14.30, CAN.G1465.14, CAN.G1544.14, CAN.G1563.16, CAN.G1565.6, CAN.G157.19, CAN.G159.1, CAN.G160.25, CAN.G162.34, CAN.G173.4,
CAN.G177.5, CAN.G222.167, CAN.G260.5, CAN.G27.31, CAN.G274.14, CAN.G290.24, CAN.G292.4, CAN.G31.20, CAN.G338.17, CAN.G346.11, CAN.G352.30, CAN.G362.6, CAN.G377.19, CAN.G388.27, CAN.G394.121, CAN.G397.65, CAN.G404.53, CAN.G407.70, CAN.G424.21, CAN.G424.36, CAN.G424.84, CAN.G438.95, CAN.G448.3, CAN.G473.156, CAN.G481.28,
CAN.G484.29, CAN.G526.10, CAN.G566.36, CAN.G595.6, CAN.G619.5, CAN.G675.23, CAN.G689.13, CAN.G700.18, CAN.G809.42, CAN.G825.33, CAN.G843.54, CAN.G851.37, CAN.G874.45, CAN.G940.18, CAN.G941.5, CAN.G964.1, CAN.G970.15, CAN.G992.6

A-to-I editing (1):
CAN.G184.62

MapMan bin: RNA processing > organelle machinery > RNA modification
Identifier: 16.11.3
Parent bin: RNA processing > organelle machinery
Child terms with annotated genes: RNA processing > organelle machinery > RNA modification > tRNA modification (2); RNA processing > organelle machinery > RNA modification > rRNA methylation (1); RNA processing > organelle machinery > RNA modification > C-to-U RNA editing (68); RNA processing > organelle machinery > RNA modification > A-to-I RNA editing (1)
